Organism: Streptomyces murinus. Proteins placed by automatic annotation (unreviewed entries).

Member: diacylglycerol O-acyltransferase (EC 2.3.1.20). Genes: HDA42_006804 (A0A7W3NVS0)
  an acyl-CoA + a 1,2-diacyl-sn-glycerol = a triacyl-sn-glycerol + CoA [RHEA:10868]

Pathway: triacylglycerol biosynthesis (glycerolipid metabolism) in Streptomyces murinus.
